Polypeptide chain elongation in Parascardovia denticolens DSM 10105 = JCM 12538

Class: Protein biosynthesis. Proteins placed by automatic annotation (unreviewed entries).

Other members. Genes: efp (HMPREF0620_0378, E6K0P2)
